D-alanine biosynthesis in Alcanivorax nanhaiticus

Class: Amino-acid biosynthesis. Proteins placed by automatic annotation (unreviewed entries).

Sub-pathway: D-alanine from L-alanine
Step 1 of 1: alanine racemase (EC 5.1.1.1). Genes: Y5S_02516 (A0A095SIN1)
  L-alanine = D-alanine [RHEA:20249]
